Pathway: Naphthalene degradation - Vibrio crassostreae
KEGG pathway vcra00626
Organism: Vibrio crassostreae (Prokaryotes > Bacteria > other Gammaproteobacteria > Vibrio)
Genes are placed on KEGG's reference pathway by orthology. The organism may not use every step.
Class: Metabolism > Xenobiotics biodegradation and metabolism

Reactions
1-Hydroxymethylnaphthalene => 1-Naphthaldehyde. 1-Hydroxymethylnaphthalene + NAD+ <=> 1-Naphthaldehyde + NADH + H+ (R06917, EC 1.1.1.1). Catalysed by S-(hydroxymethyl)glutathione dehydrogenase / alcohol dehydrogenase: IS519_24595; acetaldehyde dehydrogenase / alcohol dehydrogenase: adhE (IS519_15480); alcohol dehydrogenase: yiaY (IS519_23010).
(2-Naphthyl)methanol => 2-Naphthaldehyde. (2-Naphthyl)methanol + NAD+ <=> 2-Naphthaldehyde + NADH + H+ (R06927, EC 1.1.1.1). Catalysed by S-(hydroxymethyl)glutathione dehydrogenase / alcohol dehydrogenase: IS519_24595; acetaldehyde dehydrogenase / alcohol dehydrogenase: adhE; alcohol dehydrogenase: yiaY.
